IMP biosynthesis via de novo pathway in Corynebacterium falsenii

Class: Purine metabolism. Proteins placed by automatic annotation (unreviewed entries).

Sub-pathway: IMP from 5-formamido-1-(5-phospho-D-ribosyl)imidazole-4-carboxamide
Step 1 of 1: IMP cyclohydrolase (EC 3.5.4.10); phosphoribosylaminoimidazolecarboxamide formyltransferase (EC 2.1.2.3). Genes: purH (D3M95_00400, A0A418Q9Q7)
  IMP + H2O = 5-formamido-1-(5-phospho-D-ribosyl)imidazole-4-carboxamide [RHEA:18445]
  (6R)-10-formyltetrahydrofolate + 5-amino-1-(5-phospho-beta-D-ribosyl)imidazole-4-carboxamide = 5-formamido-1-(5-phospho-D-ribosyl)imidazole-4-carboxamide + (6S)-5,6,7,8-tetrahydrofolate [RHEA:22192]

Sub-pathway: N(1)-(5-phospho-D-ribosyl)glycinamide from 5-phospho-alpha-D-ribose 1-diphosphate
Step 1 of 2: amidophosphoribosyltransferase (EC 2.4.2.14). Genes: purF (D3M95_07945, A0A418Q636)
  5-phospho-beta-D-ribosylamine + L-glutamate + diphosphate = 5-phospho-alpha-D-ribose 1-diphosphate + L-glutamine + H2O [RHEA:14905]
Step 2 of 2: phosphoribosylamine--glycine ligase (EC 6.3.4.13). Genes: purD (D3M95_08045, A0A418Q6A5)
  5-phospho-beta-D-ribosylamine + glycine + ATP = N(1)-(5-phospho-beta-D-ribosyl)glycinamide + ADP + phosphate + H(+) [RHEA:17453]

Sub-pathway: N(2)-formyl-N(1)-(5-phospho-D-ribosyl)glycinamide from N(1)-(5-phospho-D-ribosyl)glycinamide (10-formyl THF route)
Step 1 of 1: phosphoribosylglycinamide formyltransferase 1 (EC 2.1.2.2). Genes: purN (D3M95_00405, A0A418Q9L6)
  N(1)-(5-phospho-beta-D-ribosyl)glycinamide + (6R)-10-formyltetrahydrofolate = N(2)-formyl-N(1)-(5-phospho-beta-D-ribosyl)glycinamide + (6S)-5,6,7,8-tetrahydrofolate + H(+) [RHEA:15053]

Sub-pathway: N(2)-formyl-N(1)-(5-phospho-D-ribosyl)glycinamide from N(1)-(5-phospho-D-ribosyl)glycinamide (formate route)
Step 1 of 1: phosphoribosylglycinamide formyltransferase 2 (EC 6.3.1.21). Genes: purT (D3M95_10265, A0A418Q4V1)
  N(1)-(5-phospho-beta-D-ribosyl)glycinamide + formate + ATP = N(2)-formyl-N(1)-(5-phospho-beta-D-ribosyl)glycinamide + ADP + phosphate + H(+) [RHEA:24829]

Sub-pathway: 5-amino-1-(5-phospho-D-ribosyl)imidazole from N(2)-formyl-N(1)-(5-phospho-D-ribosyl)glycinamide
Step 1 of 2: phosphoribosylformylglycinamidine synthase (EC 6.3.5.3). Genes: purS (D3M95_07970, A0A418Q629), purL (D3M95_07960, A0A418Q675)
  N(2)-formyl-N(1)-(5-phospho-beta-D-ribosyl)glycinamide + L-glutamine + ATP + H2O = 2-formamido-N(1)-(5-O-phospho-beta-D-ribosyl)acetamidine + L-glutamate + ADP + phosphate + H(+) [RHEA:17129]
Step 1 of 2: phosphoribosylformylglycinamidine synthase (EC 6.3.5.3); glutaminase (EC 3.5.1.2). Genes: purQ (D3M95_07965, A0A418Q654)
  N(2)-formyl-N(1)-(5-phospho-beta-D-ribosyl)glycinamide + L-glutamine + ATP + H2O = 2-formamido-N(1)-(5-O-phospho-beta-D-ribosyl)acetamidine + L-glutamate + ADP + phosphate + H(+) [RHEA:17129]
  L-glutamine + H2O = L-glutamate + NH4(+) [RHEA:15889]
Step 2 of 2: phosphoribosylformylglycinamidine cyclo-ligase (EC 6.3.3.1). Genes: purM (D3M95_07940, A0A418Q660)
  2-formamido-N(1)-(5-O-phospho-beta-D-ribosyl)acetamidine + ATP = 5-amino-1-(5-phospho-beta-D-ribosyl)imidazole + ADP + phosphate + H(+) [RHEA:23032]

Sub-pathway: 5-amino-1-(5-phospho-D-ribosyl)imidazole-4-carboxylate from 5-amino-1-(5-phospho-D-ribosyl)imidazole (N5-CAIR route)
Step 1 of 2: 5-(carboxyamino)imidazole ribonucleotide synthase (EC 6.3.4.18). Genes: purK (D3M95_00750, A0A418Q9S9)
  5-amino-1-(5-phospho-beta-D-ribosyl)imidazole + hydrogencarbonate + ATP = 5-carboxyamino-1-(5-phospho-D-ribosyl)imidazole + ADP + phosphate + 2 H(+) [RHEA:19317]
Step 2 of 2: 5-(carboxyamino)imidazole ribonucleotide mutase (EC 5.4.99.18). Genes: purE (D3M95_00745, A0A418Q9X3)
  5-carboxyamino-1-(5-phospho-D-ribosyl)imidazole + H(+) = 5-amino-1-(5-phospho-D-ribosyl)imidazole-4-carboxylate [RHEA:13193]

Sub-pathway: 5-amino-1-(5-phospho-D-ribosyl)imidazole-4-carboxamide from 5-amino-1-(5-phospho-D-ribosyl)imidazole-4-carboxylate
Step 1 of 2: phosphoribosylaminoimidazolesuccinocarboxamide synthase (EC 6.3.2.6). Genes: purC (D3M95_07985, A0A418Q618)
  5-amino-1-(5-phospho-D-ribosyl)imidazole-4-carboxylate + L-aspartate + ATP = (2S)-2-[5-amino-1-(5-phospho-beta-D-ribosyl)imidazole-4-carboxamido]succinate + ADP + phosphate + 2 H(+) [RHEA:22628]
Step 2 of 2: adenylosuccinate lyase (EC 4.3.2.2). Genes: D3M95_08015 (A0A418Q662)
  (2S)-2-[5-amino-1-(5-phospho-beta-D-ribosyl)imidazole-4-carboxamido]succinate = 5-amino-1-(5-phospho-beta-D-ribosyl)imidazole-4-carboxamide + fumarate [RHEA:23920]
  N(6)-(1,2-dicarboxyethyl)-AMP = fumarate + AMP [RHEA:16853]
